Protoheme biosynthesis in Burkholderia multivorans ATCC 17616

Class: Porphyrin-containing compound metabolism. Proteins placed by automatic annotation (unreviewed entries).

Sub-pathway: protoheme from protoporphyrin-IX
Step 1 of 1: protoporphyrin ferrochelatase (EC 4.98.1.1); coproporphyrin ferrochelatase (EC 4.99.1.9). Genes: hemH (BMULJ_00600, A0A0H3KKU9)
  heme b + 2 H(+) = protoporphyrin IX + Fe(2+) [RHEA:22584]
  Fe-coproporphyrin III + 2 H(+) = coproporphyrin III + Fe(2+) [RHEA:49572]

Not placed at a step:
Other members. Genes: hemY (BMULJ_02387, A0A0H3KGL2)
